stachyose biosynthesis

Organism: Manihot esculenta
Source: CassavaCyc table of unknown date (computationally predicted pathway/genome database)

Identifier: PWY-5337
Synonyms: raffinose biosynthesis
Pathway class: Oligosaccharide Biosynthesis
Evidence in the reference record: experimental
References: PMID 10334866, 11115877, 11846875, 15474032

Summary (from the reference record of this pathway):
General Information: Stachyose and raffinose are two members of the so-called 'raffinose series' of sucrosyl oligosaccharides (also known as raffinose family oligosaccharides, RFOs). Sucrosyl oligosaccharides represent a large portion of primary oligosaccharides in plants (defined as oligosaccharides synthesized by the action of a glycosyl transferase that mediates the transfer of a glycopyranosyl residue to either the glucopyranosyl or fructofuranosyl moiety of sucrose. They are differentiated from secondary oligosaccharides which are generated by the hydrolysis of higher oligosaccharides, polysaccharides or heterosides. For review, see ). Members of the raffinose series occur at least in traces in each plant family; it is one of the most widespread sucrosyl oligosaccharide series in flowering plants and might even be ubiquitous (see for review). This series comprises raffinose, stachyose, verbascose,ajugose (see also ajugose biosynthesis I (galactinol-dependent)) as well as several other compounds with a higher degree of polymerization (DP; the highest is a nonasaccharide; none of these higher-DP oligosaccharides in the series have not yet been named). The sugars of this series consist of α1,6-linked chains of D-galactose attached to the 6-glucosyl position of sucrose. They are synthesized in leaves, roots and tubers. Raffinose is usually found in all parts of the plants including seeds, unless another sucrosyl oligosaccharide series prevails. Stachyose is often the main oligosaccharide in storage organs although variations occur between species. Functionally, these soluble carbohydrates are used for carbon transport and storage by the plant, although they have also been reported as possibly acting as protective agents during maturation of drying seeds and during cold stress [PMID 12223781, 11115899]. Sugars of this series have long been considered as undesirable non-digestible factors that promote flatulence. Recently, however, it has been suggested that they might have beneficial effects on the gut microflora. Moreover, they have been suggested for non-food applications (organ preservation) [PMID 11308150]. Enzymes of the pathway: The first step of the biosynthesis starts with the formation of the unusual galactosyl donor galactinol. The enzyme allowing the formation of this compound is galactinol synthase, which catalyzes the transfer of a galactosyl residue from UDP-galactose onto myo-inositol [UDP-galactose:myo-inositol (1-α-D) galactosyltransferase]. Several enzymes with this activity have been characterized and purified. The only known function of galactinol is in the biosynthesis of RFOs; it has therefore been postulated that galactinol synthase might be the committed and regulatory step for the synthesis of these compounds. The following step consists in the transfer of galactosyl units from galactinol to sucrose to form raffinose, the first RFO of the series. The enzyme catalyzing this reaction is known as raffinose synthase (galactinol:sucrose 6-galactosyltransferase). Stachyose is formed by the additional incorporation of a galactosyl unit to raffinose by a stachyose synthase (galactinol:raffinose 6-galactosyltransferase).

Reaction steps:
1. UDP-α-D-galactose + myo-inositol => H+ + galactinol + UDP (EC 2.4.1.123; 2.4.1.123-RXN)
   enzyme: "UDP-galactose:myo-inositol 3-α-D-galactosyltransferase", encoded by Manes.01G231500, Manes.03G208800, Manes.05G012000, Manes.08G109300, Manes.08G109400, Manes.09G179100, Manes.12G027400, Manes.13G029000, Manes.15G003200
2. galactinol + sucrose => myo-inositol + raffinose (EC 2.4.1.82; 2.4.1.82-RXN)
   enzyme: raffinose synthase, encoded by Manes.01G175500, Manes.06G047200, Manes.06G108300, Manes.08G049600, Manes.09G024300, Manes.09G072200, Manes.14G057700, Manes.14G062500, Manes.17G115500
3. galactinol + raffinose => myo-inositol + stachyose (EC 2.4.1.67; 2.4.1.67-RXN)
   enzyme: "α-D-galactosyl-(1-3)-1D-myo-inositol:raffinose galactosyltransferase", encoded by Manes.01G229800

Genes (19): Manes.01G231500, Manes.03G208800, Manes.05G012000, Manes.08G109300, Manes.08G109400, Manes.09G179100, Manes.12G027400, Manes.13G029000, Manes.15G003200, Manes.01G175500, Manes.06G047200, Manes.06G108300, Manes.08G049600, Manes.09G024300, Manes.09G072200, Manes.14G057700, Manes.14G062500, Manes.17G115500, Manes.01G229800
